NOP53
Organism: Homo sapiens
Evidence: text mining, prediction, high-throughput screens or automatic expansion of pathway diagrams; not curated as such by hand
Identifier: Q9NZM5
Protein name: Ribosome biogenesis protein NOP53

Text-mined or predicted regulation:
1. Transcription factors without a cited paper, each regulates transcription of NOP53: CEBPB, E2F1, E2F6, ELK4, EP300, FOS, FOSL1, FOSL2, FOXA1, FOXA2, GABPA, HDAC2, HNF4G, JUN, JUNB, JUND, MAFF, MAFK, MAX, MYC, POLR3A, RAD21, REST, RFX5, SMARCB1, SMARCC2, SMC3, TAF1, TCF4, TFAP2A, TFAP2C [ENCODE-distal]; CTCF, STAT1 [ENCODE-distal, PAZAR, DoRothEA confidence D]; E2F7, MYB, RARA, SMAD5 [ReMap, DoRothEA confidence D]; EGR1, ETS1, HNF4A [PAZAR, DoRothEA confidence D]; SIX5 [ENCODE-proximal, ReMap, DoRothEA confidence D]; YY1 [ENCODE-proximal]